One subsystem of EMBL GEMs Izhakiella capsodis N6PO6, a genome-scale metabolic model of Izhakiella capsodis N6PO6: 3 reactions and 2 genes.
The model file names no subsystems; reactions are grouped by the subsystem or pathway that their identifiers have in BiGG, VMH, KEGG or MetaCyc, so a group may be only a fragment of its pathway.

1. D-galactarte transport via proton symport, reversible
   D-Galactarate [extracellular space] + H+ [extracellular space] <=> D-Galactarate [cytosol] + H+ [cytosol]

2. D-glucarate transport via proton symport, reversible
   D-Glucarate [extracellular space] + H+ [extracellular space] <=> D-Glucarate [cytosol] + H+ [cytosol]
   Genes: WP_092875821.1

3. 4-aminobutyrate/glutamate antiport
   4-Aminobutanoate [cytosol] + L-Glutamate [extracellular space] <=> L-Glutamate [cytosol] + 4-Aminobutanoate [extracellular space]
   Genes: WP_092874975.1

Genes: WP_092875821.1, WP_092874975.1

Subsystem: Putative Transporters